A KEGG organism pathway
Organism: Empidonax traillii (willow flycatcher) (Eukaryotes > Animals > Birds > Passeriformes)
Derived from the reference map by orthology, which does not show that the pathway is active here.

Interactions and regulation (reference wiring, genes placed by orthology)
Key: -> activation, -| inhibition, => induced expression, =| repressed expression, --- binding, -+- dissociation, ..> indirect effect, -/- lost interaction, ... state change.
3',5'-Cyclic AMP -> RAPGEF2; PRKACB
RAPGEF2 -> HRAS group (HRAS, KRAS, NRAS, RRAS2, MRAS)
HRAS group -> BRAF; RAF1
HRAS group is linked to MAP3K1 (relation type not given)
RAF1 phosphorylates MAP2K1 and MAP2K2
MAP2K2 phosphorylates MAPK1
MAPK1 --- LAMTOR3
MAPK1 phosphorylates MAPT, STMN1, 114056465 [PLA2G4]/114056470 [PLA2G4]/114056487 [PLA2G4], MKNK1/MKNK2, RPS6KA3 group (RPS6KA3, RPS6KA1, 114061330 [RPS6KA], 114062056 [RPS6KA]), ELK4 and the complex of MYC + MAX
LAMTOR3 --- MAP2K1; MAP2K2
MAP2K1 phosphorylates MAPK1
RPS6KA3 group phosphorylates ATF4
MKNK1/MKNK2 phosphorylates ATF4
BRAF phosphorylates MAP2K1 and MAP2K2
MAP3K1 phosphorylates CHUK/IKBKB, MAP2K4, MAP2K1 and MAP2K2
CHUK/IKBKB ..> NFKB1/NFKB2
MAP2K4 --- MAPK8IP3; CRK/CRKL; 114071946 [FLNA]; ARRB1
MAP2K4 phosphorylates MAPK8/MAPK10/MAPK9
MAPK8IP3 --- MAP3K1
MAPK8/MAPK10/MAPK9 --- MAPK8IP3; CRK/CRKL
MAPK8/MAPK10/MAPK9 phosphorylates JUN/FOS and JUND
MAPK8/MAPK10/MAPK9 -| NFATC1; NFATC3 (phosphorylation)
PRKACB phosphorylates RAP1A/RAP1B
RAP1A/RAP1B -> BRAF
Diacylglycerol -> PRKCA/PRKCB; PRKACB
PRKCA/PRKCB phosphorylates HRAS group and RAF1
CACNA1A group (CACNA1A, CACNA1B, CACNA1C, CACNA1D, CACNA1E, CACNA1G, CACNA1I, CACNA1S, CACNA2D1, CACNA2D2, CACNA2D3, CACNA2D4, CACNB2, CACNB3, CACNB4, CACNG1, CACNG2, CACNG3, CACNG4, CACNG5) is linked to RASGRF1/RASGRF2 and RASGRP1/RASGRP3 via Calcium cation
RASGRP1/RASGRP3 -> HRAS group
RASGRF1/RASGRF2 -> HRAS group
EGF group (EGF, TGFA, EREG, AREG, FGF1, FGF2, FGF10, FGF9, FGF7, FGF16, FGF20, FGF22, FGF6, FGF3, FGF4, FGF17, FGF8, FGF19, FGF23, NGF, BDNF, NTF3, INS, IGF1, IGF2, PDGFA, PDGFB, PDGFC, PDGFD, CSF1, KITLG, FLT3LG, VEGFA, PGF, VEGFC, VEGFD, HGF, ANGPT1, ANGPT2, ANGPT4, EFNA5, EFNA2, EFNA3, GDNF, NRTN, ARTN, 114068193 [FGF], 114071701 [EFNA], 114072155 [EFNA]) -> EGFR group (EGFR, ERBB3, ERBB4, FGFR1, FGFR2, FGFR3, FGFR4, NGFR, NTRK1, NTRK2, INSR, IGF1R, PDGFRA, PDGFRB, CSF1R, KIT, FLT3, FLT1, FLT4, KDR, MET, TEK, EPHA2, RET, 114070427 [ERBB2], 114062430 [FLT1])
GNA12/GNG12 -> RASA2
RASA2 -| HRAS group
SOS1/SOS2 --- GRB2
SOS1/SOS2 -> HRAS group
GRB2 --- EGFR group
NF1 -| HRAS group
RASA1/114069721 [RASA1] -| HRAS group
PTPRR group (PTPRR, PTPN7, DUSP3, 114066601 [PTPN5]) -| MAPK1 (dephosphorylation)
DUSP1 group (DUSP1, DUSP5, DUSP8, DUSP7, DUSP16, DUSP4, DUSP6, DUSP10) -| MAPK1 (dephosphorylation)
HSPA8/114073255 [HSPA1_6_8] -| MAPK8/MAPK10/MAPK9
PPP3CB group (PPP3CB, PPP3CA, PPP3CC, PPP3R1) dephosphorylates NFATC1 and NFATC3
the complex of SRF + ELK4 => FOS
SRF --- ELK4
RAC1 group (RAC1, CDC42, RAC2, RAC3) -> MAP3K1; PAK1/PAK2
PAK1/PAK2 phosphorylates MAP3K2/MAP3K3/114065134 [MAP3K3]
NRK/114069082 [MAP4K4] phosphorylates MAP3K1
MAP4K3 phosphorylates MAP3K1
MAP3K8 phosphorylates MAP3K14, CHUK/IKBKB, MAP2K1 and MAP2K2
MAP3K14 ..> NFKB1/NFKB2
MAP3K14 phosphorylates CHUK/IKBKB
PPM1A -| MAP2K3; MAP2K6; MAP2K4 (dephosphorylation)
MAP2K6 phosphorylates MAPK11 group (MAPK11, MAPK12, MAPK13, MAPK14)
MAPK11 group phosphorylates ATF2, ELK4, MAX, MEF2C, MAPKAPK5, MAPKAPK2/MAPKAPK3, RPS6KA5 and 114057135 [CDC25B]
RPS6KA5 phosphorylates ATF4
MAPKAPK2/MAPKAPK3 phosphorylates HSPB1 and ATF4
MAPKAPK5 phosphorylates HSPB1
MAP2K3 phosphorylates MAPK11 group
MAPK8IP1/114071660 [MAPK8IP2] --- MAPK8/MAPK10/MAPK9; MAP3K11
MAP3K11 --- MAPK8IP3
DUSP5 group (DUSP5, DUSP8, DUSP7, DUSP16, DUSP4, DUSP10) -| MAPK8/MAPK10/MAPK9; MAPK11 group (dephosphorylation)
IL1B -> IL1RAP/114068702 [IL1R1]
IL1RAP/114068702 [IL1R1] -> MYD88
MYD88 -> IRAK4
IRAK4 -> TRAF6 (indirect effect)
TRAF6 --- TAB1
TAB1 -> MAP3K7
MAP3K7 phosphorylates MAP3K14, CHUK/IKBKB, MAP2K3, MAP2K6 and NLK
FASLG -> FAS
TGFB2/TGFB3 -> TGFBR2/TGFBR1/114067323 [TGFBR2]
TNFRSF1A is linked to TRADD (relation type not given)
TRADD -> TRAF2
TRADD -> CASP3 (indirect effect)
CASP3 -> STK4/STK3; PAK1/PAK2; MAP3K1
TRAF2 -> MAP3K5; MAP3K1; TAB1
MAP3K5 phosphorylates MAP2K3 and MAP2K6
AKT3/AKT1 -| MAP3K5; MAP2K4 (phosphorylation)
PTPRR group -| MAPK8/MAPK10/MAPK9; MAPK11 group (dephosphorylation)
GADD45A/GADD45G/114072120 [GADD45] -> MAP3K4
MAP3K4 -> MAP2K3; MAP2K6 (phosphorylation)
TAB2 --- TRAF6
TAB2 -> MAP3K7
TAOK3/TAOK1 -> MAP2K3; MAP2K6 (phosphorylation)
PPM1B -| MAP3K7 (dephosphorylation)

Genes
CASP3 (114055579): caspase-3 [K02187; EC 3.4.22.56]
NFKB1 (114068171): nuclear factor NF-kappa-B p105 subunit [K02580]
NGF (114064413): nerve growth factor, beta [K02582]
NGFR (114070123): tumor necrosis factor receptor superfamily member 16 [K02583]
PRKCA (114060678): protein kinase C alpha type isoform X1 [K02677; EC 2.7.11.13]
HRAS (114064818): GTPase HRas [K02833]
SOS1 (114060067): son of sevenless homolog 1 isoform X1 [K03099]
SOS2 (114070305): son of sevenless homolog 2 [K03099]
TNFRSF1A (114062554): tumor necrosis factor receptor superfamily member 1A [K03158]
TRADD (114067239): tumor necrosis factor receptor type 1-associated DEATH domain protein [K03171]
TRAF2 (114064144): TNF receptor-associated factor 2 [K03173; EC 2.3.2.27]
TRAF6 (114056738): TNF receptor-associated factor 6 [K03175; EC 2.3.2.27]
NTRK1 (114071558): neurotrophic tyrosine kinase receptor type 1 [K03176; EC 2.7.10.1]
HSPA8 (114069869): heat shock cognate 71 kDa protein isoform X1 [K03283]
114073255: heat shock cognate 71 kDa protein-like [K03283]
CACNA1A (114072531): voltage-dependent calcium channel P/Q type alpha-1A [K04344]
PRKACB (114064916): cAMP-dependent protein kinase catalytic subunit beta isoform X1 [K04345; EC 2.7.11.11]
GNA12 (114060163): guanine nucleotide-binding protein subunit alpha-12 [K04346]
GNG12 (114061073): guanine nucleotide-binding protein G(I)/G(S)/G(O) subunit gamma-12 [K04347]
PPP3CB (114058124): serine/threonine-protein phosphatase 2B catalytic subunit [K04348; EC 3.1.3.16]
PPP3CA (114062705): serine/threonine-protein phosphatase 2B catalytic subunit [K04348; EC 3.1.3.16]
PPP3CC (114070077): serine/threonine-protein phosphatase 2B catalytic subunit [K04348; EC 3.1.3.16]
RASGRF1 (114069602): Ras-specific guanine nucleotide-releasing factor 1 [K04349]
RASGRP1 (114055314): RAS guanyl-releasing protein 1 [K04350]
114069721: Ras GTPase-activating protein 1 [K04352]
RASA1 (114073765): Ras GTPase-activating protein 1 [K04352]
RAP1A (114063112): Ras-related protein Rap-1A [K04353]
BDNF (114070984): brain-derived neurotrophic factor [K04355]
NTF3 (114066537): neurotrophin 3 [K04356]
EGF (114062174): pro-epidermal growth factor isoform X1 [K04357]
FGF10 (114056046): fibroblast growth factor 10 [K04358]
FGF9 (114057693): fibroblast growth factor 9 [K04358]
FGF7 (114059950): fibroblast growth factor 7 isoform X1 [K04358]
FGF16 (114063992): fibroblast growth factor 16 [K04358]
FGF20 (114065451): fibroblast growth factor 20 [K04358]
FGF22 (114066378): fibroblast growth factor 22 [K04358]
FGF6 (114067083): fibroblast growth factor 6 [K04358]
FGF3 (114067986): fibroblast growth factor 3 [K04358]
FGF4 (114067993): fibroblast growth factor 4 [K04358]
114068193: fibroblast growth factor 18-like [K04358]
FGF17 (114070490): fibroblast growth factor 17 [K04358]
FGF8 (114071700): fibroblast growth factor 8 [K04358]
PDGFA (114054750): platelet-derived growth factor subunit A isoform X1 [K04359]
NTRK2 (114055895): neurotrophic tyrosine kinase receptor type 2 [K04360; EC 2.7.10.1]
EGFR (114057239): epidermal growth factor receptor isoform X1 [K04361; EC 2.7.10.1]
FGFR1 (114066493): fibroblast growth factor receptor 1 isoform X1 [K04362; EC 2.7.10.1]
PDGFRA (114058301): platelet-derived growth factor receptor alpha [K04363; EC 2.7.10.1]
GRB2 (114063378): growth factor receptor-bound protein 2 [K04364]
BRAF (114056183): serine/threonine-protein kinase B-raf [K04365; EC 2.7.11.1]
RAF1 (114059216): RAF proto-oncogene serine/threonine-protein kinase isoform X1 [K04366; EC 2.7.11.1]
MAP2K1 (114055284): dual specificity mitogen-activated protein kinase kinase 1 [K04368; EC 2.7.12.2]
MAP2K2 (114068839): dual specificity mitogen-activated protein kinase kinase 2 [K04369; EC 2.7.12.2]
LAMTOR3 (114062708): ragulator complex protein LAMTOR3 [K04370]
MAPK1 (114061800): mitogen-activated protein kinase 1 [K04371; EC 2.7.11.24]
MKNK1 (114062338): MAP kinase-interacting serine/threonine-protein kinase 1 isoform X1 [K04372; EC 2.7.11.1]
MKNK2 (114070715): MAP kinase-interacting serine/threonine-protein kinase 2 [K04372; EC 2.7.11.1]
RPS6KA3 (114058912): ribosomal protein S6 kinase alpha-1/2/3/6 [K04373; EC 2.7.11.1]
114061330: ribosomal protein S6 kinase alpha-1/2/3/6 [K04373; EC 2.7.11.1]
114062056: ribosomal protein S6 kinase alpha-1/2/3/6 [K04373; EC 2.7.11.1]
RPS6KA1 (114068055): ribosomal protein S6 kinase alpha-1/2/3/6 [K04373; EC 2.7.11.1]
ATF4 (114055356): cyclic AMP-dependent transcription factor ATF-4 [K04374]
ELK4 (114066522): ETS domain-containing protein Elk-4 [K04376]
MYC (114055794): Myc proto-oncogene protein [K04377]
SRF (114069836): serum response factor [K04378]
FOS (114056015): proto-oncogene c-Fos [K04379]
MAPT (114071148): microtubule-associated protein tau isoform X1 [K04380]
STMN1 (114069027): stathmin 1 [K04381]
114068702: interleukin 1 receptor type I [K04386]
TGFBR2 (114064578): TGF-beta receptor type-2 [K04388; EC 2.7.11.30]
114067323: TGF-beta receptor type-2 [K04388; EC 2.7.11.30]
FASLG (114063951): tumor necrosis factor ligand superfamily member 6 [K04389]
FAS (114055892): tumor necrosis factor receptor superfamily member 6 [K04390]
RAC1 (114065927): ras-related C3 botulinum toxin substrate 1 isoform X1 [K04392]
CDC42 (114066848): cell division control protein 42 homolog isoform X1 [K04393]
GADD45A (114061072): growth arrest and DNA damage-inducible protein GADD45 alpha [K04402]
GADD45G (114061921): growth arrest and DNA damage-inducible protein GADD45 gamma [K04402]
114072120: growth arrest and DNA damage-inducible protein GADD45 beta-like [K04402]
TAB1 (114055360): TAK1-binding protein 1 [K04403]
TAB2 (114059183): TAK1-binding protein 2 [K04404]
MAP4K3 (114060050): mitogen-activated protein kinase kinase kinase kinase 3 [K04406; EC 2.7.11.1]
NRK (114065201): mitogen-activated protein kinase kinase kinase kinase 4 [K04407; EC 2.7.11.1]
114069082: mitogen-activated protein kinase kinase kinase kinase 4 [K04407; EC 2.7.11.1]
PAK1 (114065462): serine/threonine-protein kinase PAK 1 [K04409; EC 2.7.11.1]
PAK2 (114070521): serine/threonine-protein kinase PAK 2 [K04410; EC 2.7.11.1]
STK4 (114064724): serine/threonine kinase 4 [K04411]
STK3 (114066049): serine/threonine kinase 3 [K04412]
MAP3K8 (114060299): mitogen-activated protein kinase kinase kinase 8 [K04415; EC 2.7.11.25]
MAP3K1 (114055129): mitogen-activated protein kinase kinase kinase 1 [K04416; EC 2.7.11.25]
MAP3K9 (114055484): mitogen-activated protein kinase kinase kinase 9 [K04417; EC 2.7.11.25]
MAP3K11 (114070364): mitogen-activated protein kinase kinase kinase 11 [K04419; EC 2.7.11.25]
MAP3K2 (114055550): mitogen-activated protein kinase kinase kinase 2 [K04420; EC 2.7.11.25]
114065134: mitogen-activated protein kinase kinase kinase 3 [K04421; EC 2.7.11.25]
MAP3K3 (114066926): mitogen-activated protein kinase kinase kinase 3 [K04421; EC 2.7.11.25]
MAP3K13 (114054812): mitogen-activated protein kinase kinase kinase 13 [K04422; EC 2.7.11.25]
MAP3K12 (114073458): mitogen-activated protein kinase kinase kinase 12 [K04423; EC 2.7.11.25]
MAP3K20 (114054911): sterile alpha motif and leucine zipper containing kinase AZK [K04424; EC 2.7.11.25]
MAP3K5 (114059498): mitogen-activated protein kinase kinase kinase 5 [K04426; EC 2.7.11.25]
MAP3K7 (114057792): mitogen-activated protein kinase kinase kinase 7 [K04427; EC 2.7.11.25]
MAP3K4 (114055651): mitogen-activated protein kinase kinase kinase 4 [K04428; EC 2.7.11.25]
TAOK3 (114056598): thousand and one amino acid protein kinase [K04429; EC 2.7.11.1]
TAOK1 (114061236): thousand and one amino acid protein kinase [K04429; EC 2.7.11.1]
MAP2K4 (114067595): mitogen-activated protein kinase kinase 4 [K04430; EC 2.7.12.2]
MAP2K3 (114060189): mitogen-activated protein kinase kinase 3 [K04432; EC 2.7.12.2]
MAP2K6 (114060693): mitogen-activated protein kinase kinase 6 [K04433; EC 2.7.12.2]
MAPK8IP1 (114059213): C-Jun-amino-terminal kinase-interacting protein 1 [K04434]
114071660: C-Jun-amino-terminal kinase-interacting protein 2-like [K04435]
MAPK8IP3 (114067344): mitogen-activated protein kinase 8 interacting protein 3 [K04436]
114071946: filamin-A [K04437]
CRK (114060458): adapter molecule crk isoform X1 [K04438]
CRKL (114061504): crk-like protein isoform X1 [K04438]
ARRB1 (114059625): beta-arrestin-1 isoform X1 [K04439]
MAPK8 (114054718): mitogen-activated protein kinase 8 isoform X1 [K04440; EC 2.7.11.24]
MAPK10 (114059149): mitogen-activated protein kinase 10 isoform X1 [K04440; EC 2.7.11.24]
MAPK9 (114065198): mitogen-activated protein kinase 9 isoform X1 [K04440; EC 2.7.11.24]
MAPK11 (114062949): p38 MAP kinase [K04441; EC 2.7.11.24]
MAPK12 (114062955): p38 MAP kinase [K04441; EC 2.7.11.24]
MAPK13 (114065754): p38 MAP kinase [K04441; EC 2.7.11.24]
MAPK14 (114065755): p38 MAP kinase [K04441; EC 2.7.11.24]
MAPKAPK5 (114062666): mitogen-activated protein kinase-activated protein kinase 5 [K04442; EC 2.7.11.1]
MAPKAPK2 (114063132): mitogen-activated protein kinase-activated protein kinase 2 [K04443; EC 2.7.11.1]
MAPKAPK3 (114058782): mitogen-activated protein kinase-activated protein kinase 3 [K04444; EC 2.7.11.1]
RPS6KA5 (114058216): ribosomal protein S6 kinase alpha-5 [K04445; EC 2.7.11.1]
NFATC1 (114058817): nuclear factor of activated T-cells, cytoplasmic 1 [K04446]
JUN (114055179): transcription factor AP-1 [K04448]
JUND (114070326): transcription factor jun-D [K04449]
ATF2 (114054885): cyclic AMP-dependent transcription factor ATF-2 [K04450]
MAX (114067988): Max protein [K04453]
MEF2C (114073820): MADS-box transcription enhancer factor 2C [K04454]
HSPB1 (114056681): heat shock protein beta-1 [K04455]
AKT3 (114059171): RAC-gamma serine/threonine-protein kinase [K04456; EC 2.7.11.1]
AKT1 (114066717): RAC-alpha serine/threonine-protein kinase isoform X1 [K04456; EC 2.7.11.1]
PPM1A (114069243): protein phosphatase 1A [K04457; EC 3.1.3.16]
PTPRR (114062153): receptor-type tyrosine-protein phosphatase R [K04458; EC 3.1.3.48]
DUSP5 (114058418): dual specificity protein phosphatase [K04459; EC 3.1.3.16, 3.1.3.48]
DUSP8 (114059843): dual specificity protein phosphatase [K04459; EC 3.1.3.16, 3.1.3.48]
DUSP7 (114061283): dual specificity protein phosphatase [K04459; EC 3.1.3.16, 3.1.3.48]
DUSP16 (114064979): dual specificity protein phosphatase [K04459; EC 3.1.3.16, 3.1.3.48]
DUSP4 (114065779): dual specificity protein phosphatase [K04459; EC 3.1.3.16, 3.1.3.48]
PPM1B (114067879): protein phosphatase 1B [K04461; EC 3.1.3.16]
MAP2K5 (114065084): mitogen-activated protein kinase kinase 5 [K04463; EC 2.7.12.2]
NR4A1 (114070446): nuclear receptor subfamily 4 group A member 1 [K04465]
MAP3K14 (114068663): mitogen-activated protein kinase kinase kinase 14 [K04466; EC 2.7.11.25]
CHUK (114067570): inhibitor of nuclear factor kappa-B kinase subunit alpha [K04467; EC 2.7.11.10]
NLK (114057508): nemo like kinase [K04468; EC 2.7.11.24]
NFKB2 (114054686): nuclear factor of kappa light polypeptide gene enhancer in B-cells 2 [K04469]
IL1B (114070272): interleukin 1 beta [K04519]
INS (114059852): insulin isoform X1 [K04526]
INSR (114069501): insulin receptor [K04527; EC 2.7.10.1]
TGFBR1 (114063815): TGF-beta receptor type-1 [K04674; EC 2.7.11.30]
IL1RAP (114057591): interleukin 1 receptor accessory protein [K04723]
MYD88 (114065146): myeloid differentiation primary response protein MyD88 [K04729]
IRAK4 (114061965): interleukin-1 receptor-associated kinase 4 [K04733; EC 2.7.11.1]
CACNA1B (114071402): voltage-dependent calcium channel N type alpha-1B [K04849]
CACNA1C (114069083): voltage-dependent calcium channel L type alpha-1C [K04850]
CACNA1D (114058704): voltage-dependent calcium channel L type alpha-1D [K04851]
CACNA1E (114062570): voltage-dependent calcium channel R type alpha-1E [K04852]
CACNA1G (114055949): voltage-dependent calcium channel T type alpha-1G [K04854]
CACNA1I (114055354): voltage-dependent calcium channel T type alpha-1I [K04856]
CACNA1S (114064775): voltage-dependent calcium channel L type alpha-1S [K04857]
CACNA2D1 (114058725): voltage-dependent calcium channel alpha-2/delta-1 [K04858]
CACNA2D2 (114058765): voltage-dependent calcium channel alpha-2/delta-2 [K04859]
CACNA2D3 (114057959): voltage-dependent calcium channel alpha-2/delta-3 [K04860]
CACNA2D4 (114068753): voltage-dependent calcium channel alpha-2/delta-4 [K04861]
CACNB2 (114062464): voltage-dependent calcium channel beta-2 [K04863]
CACNB3 (114071080): voltage-dependent calcium channel beta-3 [K04864]
CACNB4 (114067462): voltage-dependent calcium channel beta-4 [K04865]
CACNG1 (114060680): voltage-dependent calcium channel gamma-1 [K04866]
CACNG2 (114055428): voltage-dependent calcium channel gamma-2 [K04867]
CACNG3 (114064310): voltage-dependent calcium channel gamma-3 [K04868]
CACNG4 (114060679): voltage-dependent calcium channel gamma-4 [K04869]
CACNG5 (114060690): voltage-dependent calcium channel gamma-5 [K04870]
114070427: receptor tyrosine-protein kinase erbB-2-like [K05083; EC 2.7.10.1]
ERBB3 (114070808): receptor tyrosine-protein kinase erbB-3 [K05084; EC 2.7.10.1]
ERBB4 (114062626): receptor tyrosine-protein kinase erbB-4 [K05085; EC 2.7.10.1]
IGF1R (114054644): insulin-like growth factor 1 receptor [K05087; EC 2.7.10.1]
PDGFRB (114063193): platelet-derived growth factor receptor beta [K05089; EC 2.7.10.1]
CSF1R (114063183): macrophage colony-stimulating factor 1 receptor [K05090; EC 2.7.10.1]
KIT (114058322): proto-oncogene tyrosine-protein kinase Kit [K05091; EC 2.7.10.1]
FLT3 (114067515): fms-related tyrosine kinase 3 [K05092; EC 2.7.10.1]
FGFR2 (114065192): fibroblast growth factor receptor 2 isoform X1 [K05093; EC 2.7.10.1]
FGFR3 (114061475): fibroblast growth factor receptor 3 isoform X1 [K05094; EC 2.7.10.1]
FGFR4 (114063827): fibroblast growth factor receptor 4 [K05095; EC 2.7.10.1]
114062430: FMS-like tyrosine kinase 1 [K05096; EC 2.7.10.1]
FLT1 (114067520): FMS-like tyrosine kinase 1 [K05096; EC 2.7.10.1]
FLT4 (114063191): FMS-like tyrosine kinase 4 [K05097; EC 2.7.10.1]
KDR (114058319): kinase insert domain protein receptor [K05098; EC 2.7.10.1]
MET (114062356): proto-oncogene tyrosine-protein kinase Met [K05099; EC 2.7.10.1]
EPHA2 (114071596): Eph receptor A2 [K05103; EC 2.7.10.1]
TEK (114056113): endothelial-specific receptor tyrosine kinase [K05121; EC 2.7.10.1]
RET (114062798): proto-oncogene tyrosine-protein kinase Ret [K05126; EC 2.7.10.1]
VEGFA (114059331): vascular endothelial growth factor A [K05448]
VEGFC (114064933): vascular endothelial growth factor C/D [K05449]
VEGFD (114066572): vascular endothelial growth factor C/D [K05449]
PDGFC (114057056): platelet-derived growth factor C [K05450]
PDGFD (114065863): platelet-derived growth factor D isoform X1 [K05450]
GDNF (114055023): glial cell derived neurotrophic factor [K05452]
CSF1 (114071378): macrophage colony-stimulating factor 1 [K05453]
FLT3LG (114073307): fms-related tyrosine kinase 3 ligand [K05454]
IGF1 (114056148): insulin-like growth factor I isoform X1 [K05459]
HGF (114058724): hepatocyte growth factor [K05460]
KITLG (114066680): KIT ligand [K05461]
EFNA5 (114056028): ephrin-A [K05462]
EFNA2 (114066413): ephrin-A [K05462]
114071701: ephrin-A [K05462]
114072155: ephrin-A [K05462]
EFNA3 (114072156): ephrin-A [K05462]
ANGPT1 (114064671): angiopoietin 1 [K05465]
ANGPT2 (114064848): angiopoietin 2 [K05466]
ANGPT4 (114062967): angiopoietin 4 [K05467]
114057135: M-phase inducer phosphatase 2 [K05866; EC 3.1.3.48]
PPP3R1 (114054864): serine/threonine-protein phosphatase 2B regulatory subunit [K06268]
IKBKB (114066442): inhibitor of nuclear factor kappa-B kinase subunit beta isoform X1 [K07209; EC 2.7.11.10]
KRAS (114068618): GTPase KRas isoform X1 [K07827]
NRAS (114064402): GTPase NRas [K07828]
RRAS2 (114060401): ras-related protein R-Ras2 [K07830]
MRAS (114055508): LOW QUALITY PROTEIN: ras-related protein M-Ras [K07831]
RAP1B (114062143): Ras-related protein Rap-1B [K07836]
RAC2 (114055413): ras-related C3 botulinum toxin substrate 2 [K07860]
RAC3 (114060329): ras-related C3 botulinum toxin substrate 3 isoform X1 [K07861]
RAPGEF2 (114057051): Rap guanine nucleotide exchange factor 2 [K08018]
NF1 (114057481): neurofibromin 1 [K08052]
RASA2 (114068733): Ras GTPase-activating protein 2 [K08053]
TGFA (114066430): transforming growth factor, alpha [K08774]
AREG (114068641): amphiregulin [K09782]
EREG (114068643): epiregulin [K09784]
RASGRF2 (114056101): Ras-specific guanine nucleotide-releasing factor 2 [K12326]
RASGRP3 (114065392): RAS guanyl-releasing protein 3 [K12362]
TGFB2 (114064354): transforming growth factor beta-2 [K13376]
TGFB3 (114056022): transforming growth factor beta-3 [K13377]
IGF2 (114059841): insulin-like growth factor 2 [K13769]
114056465: cytosolic phospholipase A2 epsilon-like [K16342; EC 3.1.1.4]
114056470: cytosolic phospholipase A2 epsilon-like [K16342; EC 3.1.1.4]
114056487: cytosolic phospholipase A2 beta-like isoform X1 [K16342; EC 3.1.1.4]
PGF (114056008): placenta growth factor [K16859]
NFATC3 (114064677): nuclear factor of activated T-cells, cytoplasmic 3 [K17333]
PDGFB (114055364): platelet-derived growth factor subunit B [K17386]
MAP3K21 (114064004): mitogen-activated protein kinase kinase kinase MLK4 [K17534; EC 2.7.11.25]
DUSP3 (114063621): dual specificity protein phosphatase 3 [K17614; EC 3.1.3.16, 3.1.3.48]
114066601: tyrosine-protein phosphatase non-receptor type 5 [K18018; EC 3.1.3.48]
PTPN7 (114064762): tyrosine-protein phosphatase non-receptor type 7 [K18019; EC 3.1.3.48]
FGF1 (114066997): fibroblast growth factor 1 isoform X1 [K18496]
FGF2 (114061094): fibroblast growth factor 2 [K18497]
PRKCB (114064309): classical protein kinase C beta type [K19662; EC 2.7.11.13]
DUSP10 (114063727): dual specificity protein phosphatase 10 [K20216; EC 3.1.3.16, 3.1.3.48]
DUSP1 (114066568): dual specificity protein phosphatase 1 [K21278; EC 3.1.3.16, 3.1.3.48]
DUSP6 (114063221): dual specificity protein phosphatase 6 [K21946; EC 3.1.3.16, 3.1.3.48]
FGF23 (114067080): fibroblast growth factor 23 [K22428]
FGF19 (114067983): fibroblast growth factor 19 [K22603]
NRTN (114070933): neurturin [K25414]
ARTN (114062911): artemin [K25415]

The pathway described above: MAPK signaling pathway - Empidonax traillii (willow flycatcher)
KEGG pathway etl04010
Class: Environmental Information Processing > Signal transduction
